UDP-N-acetyl-alpha-D-glucosamine biosynthesis in Nitrosomonas ureae

Class: Nucleotide-sugar biosynthesis. Proteins placed by automatic annotation (unreviewed entries).

Sub-pathway: UDP-N-acetyl-alpha-D-glucosamine from N-acetyl-alpha-D-glucosamine 1-phosphate
Step 1 of 1: UDP-N-acetylglucosamine diphosphorylase (EC 2.7.7.23); glucosamine-1-phosphate N-acetyltransferase (EC 2.3.1.157). Genes: glmU (SAMN05216406_10796, A0A1H2E035)
  N-acetyl-alpha-D-glucosamine 1-phosphate + UTP + H(+) = UDP-N-acetyl-alpha-D-glucosamine + diphosphate [RHEA:13509]
  alpha-D-glucosamine 1-phosphate + acetyl-CoA = N-acetyl-alpha-D-glucosamine 1-phosphate + CoA + H(+) [RHEA:13725]
